# Lipid metabolism > lipid degradation > phospholipase activities > phospholipase A2 activities

Organism: Solanum lycopersicum
Source: MapMan bin assignment (PLAZA 5.0)

Lipid metabolism > lipid degradation > phospholipase activities > phospholipase A2 activities > phospholipase A2 (sPLA2) (2):
- LOC101252788 (phospholipase A2-alpha)
- Solyc07g032220.3

Lipid metabolism > lipid degradation > phospholipase activities > phospholipase A2 activities > phospholipase A2 (pPLA2-I) (1):
LOC101257235

Lipid metabolism > lipid degradation > phospholipase activities > phospholipase A2 activities > phospholipase A2 (pPLA2-II) (11):
- Solyc08g006850.4
- Solyc04g079240.3
- Solyc04g079260.3
- LOC101262079 (patatin-like protein 2)
- Solyc02g065090.4
- Solyc03g044710.4
- Solyc04g079210.3
- Solyc04g079250.3
- LOC101254161 (patatin-like protein 2)
- LOC101249694 (patatin-like protein 3)
- LOC101253106 (patatin-02-like)

Lipid metabolism > lipid degradation > phospholipase activities > phospholipase A2 activities > phospholipase A2 (pPLA2-III) (4):
LOC101245708, LOC101254204, LOC101257105, LOC101268154

Identifier: 5.7.2.2
Parent bin: Lipid metabolism > lipid degradation > phospholipase activities
Child terms with annotated genes: Lipid metabolism > lipid degradation > phospholipase activities > phospholipase A2 activities > phospholipase A2 (sPLA2) (2); Lipid metabolism > lipid degradation > phospholipase activities > phospholipase A2 activities > phospholipase A2 (pPLA2-I) (1); Lipid metabolism > lipid degradation > phospholipase activities > phospholipase A2 activities > phospholipase A2 (pPLA2-II) (11); Lipid metabolism > lipid degradation > phospholipase activities > phospholipase A2 activities > phospholipase A2 (pPLA2-III) (4)
